L-valine degradation in Mesorhizobium metallidurans STM 2683

Class: Amino-acid degradation. Proteins placed by automatic annotation (unreviewed entries).

Member: 3-hydroxyisobutyrate dehydrogenase (EC 1.1.1.31). Genes: mmsB (MESS2_590014, M5ERN6)
  3-hydroxy-2-methylpropanoate + NAD(+) = 2-methyl-3-oxopropanoate + NADH + H(+) [RHEA:17681]
